A KEGG organism pathway
Organism: Achromobacter insolitus (Prokaryotes > Bacteria > Betaproteobacteria > Achromobacter)
The steps and any description are KEGG's general ones. This genome's genes are matched to them by orthology.

## Reactions
- 3,4-Dihydroxybenzoate => 4-Carboxy-2-hydroxymuconate semialdehyde. 3,4-Dihydroxybenzoate + Oxygen <=> 4-Carboxy-2-hydroxymuconate semialdehyde (R01632, EC 1.13.11.8). Catalysed by protocatechuate 4,5-dioxygenase, beta chain: BUW96_12500.
- Fluorene => Fluoren-9-ol. Fluorene + Oxygen + NADH + H+ <=> Fluoren-9-ol + NAD+ + H2O (R05422, EC 1.14.12.12, 1.14.12.-). Catalysed by naphthalene 1,2-dioxygenase ferredoxin component: BUW96_21025.
- Fluorene => (+)-(3S,4R)-cis-3,4-Dihydroxy-3,4-dihydrofluorene. Fluorene + Oxygen + NADH + H+ <=> (+)-(3S,4R)-cis-3,4-Dihydroxy-3,4-dihydrofluorene + NAD+ (R05423, EC 1.14.12.12). Catalysed by naphthalene 1,2-dioxygenase ferredoxin component: BUW96_21025.
- Anthracene => Anthracene-cis-1,2-dihydrodiol. Anthracene + Oxygen + NADH + H+ <=> Anthracene-cis-1,2-dihydrodiol + NAD+ (R07704, EC 1.14.12.12). Catalysed by naphthalene 1,2-dioxygenase ferredoxin component: BUW96_21025.
- Benzo[a]pyrene => Benzo[a]pyrene-cis-9,10-dihydrodiol. Benzo[a]pyrene + Oxygen + NADH + H+ <=> Benzo[a]pyrene-cis-9,10-dihydrodiol + NAD+ (R09159, EC 1.14.12.12). Catalysed by naphthalene 1,2-dioxygenase ferredoxin component: BUW96_21025.

The pathway described above: Polycyclic aromatic hydrocarbon degradation - Achromobacter insolitus
KEGG pathway ais00624
Class: Metabolism > Xenobiotics biodegradation and metabolism
